GMP biosynthesis in Tyrannus savana

Class: Purine metabolism. Proteins placed by automatic annotation (unreviewed entries).

Sub-pathway: GMP from XMP (L-Gln route)
Step 1 of 1: GMP synthase (glutamine-hydrolyzing) (EC 6.3.5.2). Genes: Gmps (TYRSAV_R01888, A0A7L0XF53)
  XMP + L-glutamine + ATP + H2O = GMP + L-glutamate + AMP + diphosphate + 2 H(+) [RHEA:11680]
